Sphingolipid metabolism - Patella vulgata (common limpet)
KEGG pathway pvul00600
Organism: Patella vulgata (common limpet) (Eukaryotes > Animals > other Protostomes > Mollusks)
The steps and any description are KEGG's general ones. This genome's genes are matched to them by orthology.
Only part of this genome's gene assignments is listed here.
Class: Metabolism > Lipid metabolism

Sphingosine biosynthesis (module M00099, complete in this genome):
Step 1: Palmitoyl-CoA => 3-Dehydrosphinganine. Palmitoyl-CoA + L-Serine <=> 3-Dehydrosphinganine + CoA + CO2 (R01281, EC 2.3.1.50). Catalysed by serine palmitoyltransferase: 126818885, 126821638, 130010691.
Step 2: 3-Dehydrosphinganine => Sphinganine. Sphinganine + NADP+ <=> 3-Dehydrosphinganine + NADPH + H+ (R02978, EC 1.1.1.102). Catalysed by 3-dehydrosphinganine reductase: 126815613.
Step 3: Sphinganine => Dihydroceramide. Reaction R06517.
Step 4: Dihydroceramide => N-Acylsphingosine. Reaction R06519.
Step 5: N-Acylsphingosine => Sphingosine. N-Acylsphingosine + H2O <=> Fatty acid + Sphingosine (R01494, EC 3.5.1.23). Catalysed by acid ceramidase: 126829517; neutral ceramidase: 126812558.

Further reactions:
N-Acylsphingosine => Glucosylceramide. UDP-glucose + N-Acylsphingosine <=> UDP + Glucosylceramide (R01497, EC 2.4.1.80). Catalysed by ceramide glucosyltransferase: 126819221.
Sphingosine => Sphingosine 1-phosphate. Sphingosine + ATP <=> Sphingosine 1-phosphate + ADP (R01926, EC 2.7.1.91). Catalysed by sphingosine kinase: 126809754.
Dihydroceramide => Sphinganine. Dihydroceramide + H2O <=> Fatty acid + Sphinganine (R06518, EC 3.5.1.23). Catalysed by acid ceramidase: 126829517; neutral ceramidase: 126812558.
Sphinganine => Sphinganine 1-phosphate. ATP + Sphinganine <=> ADP + Sphinganine 1-phosphate (R02976, EC 2.7.1.91). Catalysed by sphingosine kinase: 126809754.
Sphinganine 1-phosphate => Sphinganine. Sphinganine 1-phosphate + H2O <=> Sphinganine + Orthophosphate (R06520, EC 3.1.3.4). Catalysed by phospholipid phosphatase: 126820324.
Phytoceramide => Phytosphingosine. Phytoceramide + H2O <=> Fatty acid + Phytosphingosine (R06528, EC 3.5.1.23). Catalysed by acid ceramidase: 126829517; neutral ceramidase: 126812558.
Ceramide 1-phosphate => N-Acylsphingosine. Ceramide 1-phosphate + H2O <=> N-Acylsphingosine + Orthophosphate (R06522, EC 3.1.3.4). Catalysed by phospholipid phosphatase: 126820324.
Galactosylceramide => N-Acylsphingosine. Galactosylceramide + H2O <=> D-Galactose + N-Acylsphingosine (R03617, EC 3.2.1.46). Catalysed by galactosylceramidase: 126815850.
N-Acylsphingosine => Ceramide phosphoethanolamine. CDP-ethanolamine + N-Acylsphingosine <=> CMP + Ceramide phosphoethanolamine (R01503, EC 2.7.8.48). Catalysed by ceramide phosphoethanolamine synthase: 126829548.
Sphingomyelin => N-Acylsphingosine. Sphingomyelin + H2O <=> N-Acylsphingosine + Choline phosphate (R02541, EC 3.1.4.12). Catalysed by sphingomyelin phosphodiesterase 2: 126811488; sphingomyelin phosphodiesterase 3: 126816458; sphingomyelin phosphodiesterase 4: 126825059.
N-Acylsphingosine => Ceramide phosphoethanolamine. Phosphatidylethanolamine + N-Acylsphingosine <=> Ceramide phosphoethanolamine + 1,2-Diacyl-sn-glycerol (R13541, EC 2.7.8.48). Catalysed by ceramide phosphoethanolamine synthase / phosphatidylethanolamine phospholipase C: 126812339.
Digalactosylceramide => Galactosylceramide. Digalactosylceramide + H2O <=> Galactosylceramide + D-Galactose (R04019, EC 3.2.1.22). Catalysed by alpha-galactosidase: 126830462.
Galactosylceramide => Sulfatide. 3'-Phosphoadenylyl sulfate + Galactosylceramide <=> Adenosine 3',5'-bisphosphate + Sulfatide (R04017, EC 2.8.2.11). Catalysed by galactosylceramide sulfotransferase: 126825676.
Digalactosylceramide => Digalactosylceramide sulfate. 3'-Phosphoadenylyl sulfate + Digalactosylceramide <=> Adenosine 3',5'-bisphosphate + Digalactosylceramide sulfate (R05105, EC 2.8.2.11). Catalysed by galactosylceramide sulfotransferase: 126825676.
Psychosine => Sphingosine. Psychosine + H2O <=> D-Galactose + Sphingosine (R13179, EC 3.2.1.46). Catalysed by galactosylceramidase: 126815850.
Glucosylceramide => N-Acylsphingosine. Glucosylceramide + H2O <=> D-Glucose + N-Acylsphingosine (R01498, EC 3.2.1.45). Catalysed by glucosylceramidase: 126818916; non-lysosomal glucosylceramidase: 126817362.
Lactosylceramide => Glucosylceramide. Lactosylceramide + H2O <=> Glucosylceramide + D-Galactose (R03355, EC 3.2.1.23). Catalysed by beta-galactosidase: 126832215.
Lactosylceramide => Lactosylceramide sulfate. 3'-Phosphoadenylyl sulfate + Lactosylceramide <=> Adenosine 3',5'-bisphosphate + Lactosylceramide sulfate (R12960, EC 2.8.2.11). Catalysed by galactosylceramide sulfotransferase: 126825676.
Gangliotriaosylceramide-II3 sulfate => Lactosylceramide sulfate. Gangliotriaosylceramide-II3 sulfate + H2O <=> Lactosylceramide sulfate + N-Acetyl-D-galactosamine (R12963, EC 3.2.1.52). Catalysed by hexosaminidase: 126816848, 126817445, 126817450.
Sphingosine 1-phosphate => Sphingosine. Sphingosine 1-phosphate + H2O <=> Sphingosine + Orthophosphate (R06521, EC 3.1.3.4). Catalysed by phospholipid phosphatase: 126820324.
Globoside => alpha-D-Galactosyl-(1->4)-beta-D-galactosyl-(1->4)-beta-D-glucosyl-(1<->1)-ceramide. alpha-D-Galactosyl-(1->4)-beta-D-galactosyl-(1->4)-beta-D-glucosyl-(1<->1)-ceramide + N-Acetyl-D-galactosamine <=> Globoside + H2O (R04184, EC 3.2.1.52). Catalysed by hexosaminidase: 126816848, 126817445, 126817450.
alpha-D-Galactosyl-(1->4)-beta-D-galactosyl-(1->4)-beta-D-glucosyl-(1<->1)-ceramide => Lactosylceramide. alpha-D-Galactosyl-(1->4)-beta-D-galactosyl-(1->4)-beta-D-glucosyl-(1<->1)-ceramide + H2O <=> D-Galactose + Lactosylceramide (R03618, EC 3.2.1.22). Catalysed by alpha-galactosidase: 126830462.
D-Galactosyl-N-acetyl-D-galactosaminyl-(N-acetylneuraminyl)-D-galactosyl-D-glucosylceramide => N-Acetyl-D-galactosaminyl-(N-acetylneuraminyl)-D-galactosyl-D-glucosylceramide. D-Galactosyl-N-acetyl-D-galactosaminyl-(N-acetylneuraminyl)-D-galactosyl-D-glucosylceramide + H2O <=> N-Acetyl-D-galactosaminyl-(N-acetylneuraminyl)-D-galactosyl-D-glucosylceramide + D-Galactose (R04633, EC 3.2.1.23). Catalysed by beta-galactosidase: 126832215.
N-Acetyl-D-galactosaminyl-(N-acetylneuraminyl)-D-galactosyl-D-glucosylceramide => GM3. N-Acetyl-D-galactosaminyl-(N-acetylneuraminyl)-D-galactosyl-D-glucosylceramide + H2O <=> GM3 + N-Acetyl-D-galactosamine (R04586, EC 3.2.1.52). Catalysed by hexosaminidase: 126816848, 126817445, 126817450.
GA1 => GA2. GA1 + H2O <=> GA2 + D-Galactose (R05112, EC 3.2.1.23). Catalysed by beta-galactosidase: 126832215.
GA2 => Lactosylceramide. GA2 + H2O <=> Lactosylceramide + N-Acetyl-D-galactosamine (R03492, EC 3.2.1.52). Catalysed by hexosaminidase: 126816848, 126817445, 126817450.
D-Glucosylsphingosine => Sphingosine. D-Glucosylsphingosine + H2O <=> D-Glucose + Sphingosine (R13178, EC 3.2.1.45). Catalysed by glucosylceramidase: 126818916; non-lysosomal glucosylceramidase: 126817362.

Modules complete in this genome:
Sphingosine biosynthesis (M00099)
Ceramide biosynthesis (M00094)
